Organism: Pitta sordida. Proteins placed by automatic annotation (unreviewed entries).

Sub-pathway: GDP-L-fucose from GDP-alpha-D-mannose
Step 1 of 2: GDP-mannose 4,6-dehydratase (EC 4.2.1.47). Genes: Gmds (PITSOR_R08849, A0A851F0L9)
  GDP-alpha-D-mannose = GDP-4-dehydro-alpha-D-rhamnose + H2O [RHEA:23820]
Step 2 of 2: GDP-L-fucose synthase (EC 1.1.1.271). Genes: Tsta3 (PITSOR_R01069, A0A851F9W3)
  GDP-beta-L-fucose + NADP(+) = GDP-4-dehydro-alpha-D-rhamnose + NADPH + H(+) [RHEA:18885]

Pathway: GDP-L-fucose biosynthesis via de novo pathway (nucleotide-sugar biosynthesis) in Pitta sordida.
